EMBL GEMs Sphingomonas hengshuiensis WHSC 8: Carbohydrates and related molecules
Organism: Sphingomonas hengshuiensis WHSC 8
7 reactions and 5 genes.
The model file names no subsystems; reactions are grouped by the subsystem or pathway that their identifiers have in BiGG, VMH, KEGG or MetaCyc, so a group may be only a fragment of its pathway.

reaction | equation | compartment | EC | gene rule | PMID
ALDD3: Aldehyde dehydrogenase  propanal  NAD | H2O + NAD+ + Propanal -> 2 H+ + NADH + Propionate (n-C3:0) | cytosol | - | WP_044335936.1 | -
ALDD31_1: Aldehyde dehydrogenase  aminoacetaldehyde  NAD | H2O + NAD+ + Aminoacetaldehyde -> Glycine + H+ + NADH | cytosol | - | WP_044335936.1 | -
ALDD6: Aldehyde dehydrogenase  hexanal  NAD | H2O + NAD+ + Hexanal -> 2 H+ + Hexanoate (n-C6:0) + NADH | cytosol | 1.2.1.3, 1.2.1.36, 1.2.1.48 | WP_044335936.1 | -
FORAMD | H2O + Formamide -> Formate + Ammonium | cytosol | 3.5.1.49 | WP_044332424.1 | -
LAAF: Alpha N arabinofuranosidase | 3 H2O + Alpha L Arabinan -> 3 L-Arabinose | extracellular space | - | WP_044332716.1 | -
MLTG6: Maltodextrin glucosidase  dextrin | 2 H2O + Dextrin -> 2 D-Glucose | cytosol | - | WP_044334052.1 | -
S6PG: Salicin 6 phosphate glucohydrolase | H2O + Salicin 6-phosphate -> D-Glucose 6-phosphate + 2 Hydroxymethyl phenol | cytosol | 3.2.1.86 | WP_044331590.1 | -

Genes: WP_044335936.1, WP_044332424.1, WP_044332716.1, WP_044334052.1, WP_044331590.1